Regulation of CDH1 posttranslational processing and trafficking to plasma membrane

Organism: Bos taurus
Source: Reactome R-BTA-9768727

Inferred computationally, by protein orthology, from the curated human pathway; names of forms and residue numbers follow that pathway's proteins.

Parent pathway: Regulation of CDH1 Expression and Function

References, PMID: 10037790, 16877438, 16682414, 11689440, 22375065, 17979184, 11024053, 2211831, 18491227, 9827567, 31831667, 18384383, 1918074, 31851597, 33466384, 24681004, 37046045, 24504219, 14742711, 32733646, 22223758, 27255086, 30917321, 8662832

Steps in order:

(1) Removal of CDH1 signal peptide
CDH1(1-882) [endoplasmic reticulum membrane] => CDH1(1-22) [endoplasmic reticulum lumen] + CDH1(23-882) [endoplasmic reticulum membrane]
Enzyme or catalyst: (SPC-A,SPC-C) [endoplasmic reticulum membrane], serine-type endopeptidase activity (active unit: SEC11A, SEC11C) (EC 3.4.21.-)
Where:
  (SPC-A,SPC-C) = any of SPC-A, SPC-C
  SPC-A = complex of SPCS3, SPCS1, SEC11A, SPCS2
  SPC-C = complex of SPCS3, SEC11C, SPCS1, SPCS2
References, PMID: 34388369, 30068367, 8144691
Leads to: step 2

(2) CDH1 is N-glycosylated on asparagine residues in endoplasmic reticulum
4 glycan G00008 [lumenal side of endoplasmic reticulum membrane] + CDH1(23-882) [endoplasmic reticulum membrane] => Glu3Man9GlcNAc2-CDH1(23-882) [endoplasmic reticulum membrane] + 4 DOLP [lumenal side of endoplasmic reticulum membrane]
Enzyme or catalyst: OST-A [endoplasmic reticulum membrane], dolichyl-diphosphooligosaccharide-protein glycotransferase activity (active unit: STT3A) (EC 2.4.99.18)
Where:
  Glu3Man9GlcNAc2-CDH1(23-882): with N4-(N-acetylamino)glucosyl-L-asparagine at 558, N4-(N-acetylamino)glucosyl-L-asparagine at 570, N4-(N-acetylamino)glucosyl-L-asparagine at 622, N4-(N-acetylamino)glucosyl-L-asparagine at 637
  DOLP = dolichyl phosphate(2-)
  OST-A = complex of OST Subcomplex I, OST Subcomplex III, OST-A Subcomplex II
  OST Subcomplex I = complex of TMEM258, RPN1
  OST Subcomplex III = complex of RPN2, DDOST, DAD1
  OST-A Subcomplex II = complex of A0A3Q1M8C3, STT3A, OSTC
References, PMID: 16682414, 17979184, 24681004, 39552041, 18491227, 31831667
Leads to: step 10, step 3

(3) MOGS removes terminal glucose from Glu3Man9GlcNAc2-CDH1
Glu3Man9GlcNAc2-CDH1(23-882) [endoplasmic reticulum membrane] + 4 H2O [endoplasmic reticulum lumen] => 4 beta-D-glucose [endoplasmic reticulum lumen] + Glu2Man9GlcNAc2-CDH1(23-882) [endoplasmic reticulum membrane]
Enzyme or catalyst: MOGS [endoplasmic reticulum membrane], Glc3Man9GlcNAc2 oligosaccharide glucosidase activity (EC 3.2.1.106)
Where:
  Glu2Man9GlcNAc2-CDH1(23-882): with N4-(N-acetylamino)glucosyl-L-asparagine at 558, N4-(N-acetylamino)glucosyl-L-asparagine at 570, N4-(N-acetylamino)glucosyl-L-asparagine at 622, N4-(N-acetylamino)glucosyl-L-asparagine at 637
References, PMID: 28763000, 15189166
Leads to: step 4

(4) Glucosidase II removes glucose residue from Glu2Man9GlucNAc2-CDH1
Glu2Man9GlcNAc2-CDH1(23-882) [endoplasmic reticulum membrane] + 4 H2O [endoplasmic reticulum lumen] => 4 beta-D-glucose [endoplasmic reticulum lumen] + Glu1Man9GlcNAc2-CDH1(23-882) [endoplasmic reticulum membrane]
Enzyme or catalyst: glucosidase II [endoplasmic reticulum lumen], glucan 1,3-alpha-glucosidase activity (EC 3.2.1.84)
Where:
  Glu1Man9GlcNAc2-CDH1(23-882): with N4-(N-acetylamino)glucosyl-L-asparagine at 558, N4-(N-acetylamino)glucosyl-L-asparagine at 570, N4-(N-acetylamino)glucosyl-L-asparagine at 622, N4-(N-acetylamino)glucosyl-L-asparagine at 637
  glucosidase II = complex of GANAB, PRKCSH
References, PMID: 28763000, 15189166
Leads to: step 6, step 7, step 5

(5) CANX binds Glu1Man9GlcNAc2-CDH1
Glu1Man9GlcNAc2-CDH1(23-882) + CANX => CANX:Glu1Man9GlcNAc2-CDH1
Compartment: endoplasmic reticulum membrane
Where:
  CANX:Glu1Man9GlcNAc2-CDH1 = complex of Glu1Man9GlcNAc2-CDH1(23-882), CANX
References, PMID: 30551188, 18491227, 15189166
Leads to: step 6

(6) Glucosidase II removes glucose residue from Glu1Man9GlucNAc2-CDH1
CANX:Glu1Man9GlcNAc2-CDH1 [endoplasmic reticulum membrane] + 4 H2O [endoplasmic reticulum lumen] => Man9GlcNAc2-CDH1(23-882) [endoplasmic reticulum membrane] + 4 beta-D-glucose [endoplasmic reticulum lumen] + CANX [endoplasmic reticulum membrane]
Enzyme or catalyst: glucosidase II [endoplasmic reticulum lumen], glucan 1,3-alpha-glucosidase activity (EC 3.2.1.84)
Where:
  Man9GlcNAc2-CDH1(23-882): with N4-(N-acetylamino)glucosyl-L-asparagine at 558, N4-(N-acetylamino)glucosyl-L-asparagine at 570, N4-(N-acetylamino)glucosyl-L-asparagine at 622, N4-(N-acetylamino)glucosyl-L-asparagine at 637
References, PMID: 28763000, 18491227, 15189166
Leads to: step 7

(7) CDH1 is O-manosylated
Man9GlcNAc2-CDH1(23-882) [endoplasmic reticulum membrane] + 9 DOLP-Man [lumenal side of endoplasmic reticulum membrane] => 9 H+ [endoplasmic reticulum lumen] + Man,Man9GlucNAc2-CDH1(23-882) [endoplasmic reticulum membrane] + 9 DOLP [lumenal side of endoplasmic reticulum membrane]
Enzyme or catalyst: (POMT1:POMT2, TMTC3) [endoplasmic reticulum membrane], dolichyl-phosphate-mannose-protein mannosyltransferase activity (active unit: POMT1, POMT2, TMTC3) (EC 2.4.1.109)
Where:
  DOLP-Man = dolichyl beta-D-mannosyl phosphate(1-)
  Man,Man9GlucNAc2-CDH1(23-882): with N4-(N-acetylamino)glucosyl-L-asparagine at 558, N4-(N-acetylamino)glucosyl-L-asparagine at 570, N4-(N-acetylamino)glucosyl-L-asparagine at 622, N4-(N-acetylamino)glucosyl-L-asparagine at 637, O-mannosyl-L-serine at 280, O-mannosyl-L-threonine at 285, O-mannosyl-L-threonine at 358, O-mannosyl-L-threonine at 470, O-mannosyl-L-threonine at 472, O-mannosyl-L-threonine at 509, O-mannosyl-L-threonine at 576, O-mannosyl-L-threonine at 578, O-mannosyl-L-threonine at 580
  (POMT1:POMT2, TMTC3) = any of POMT1:POMT2
  POMT1:POMT2 = complex of POMT1, POMT2
References, PMID: 27533452, 31851597, 24297939, 28512129, 24101494
Leads to: step 9, step 8

(8) Cytosolic tail of CDH1 is phosphorylated
3 ATP [cytosol] + Man,Man9GlucNAc2-CDH1(23-882) [endoplasmic reticulum membrane] => phospho-CDH1(23-882) {N4-(N-acetylamino)glucosyl-L-asparagine at 558, N4-(N-acetylamino)glucosyl-L-asparagine at 570, N4-(N-acetylamino)glucosyl-L-asparagine at 622, N4-(N-acetylamino)glucosyl-L-asparagine at 637, O-mannosyl-L-serine at 280, O-mannosyl-L-threonine at 285, O-mannosyl-L-threonine at 358, O-mannosyl-L-threonine at 470, O-mannosyl-L-threonine at 472, O-mannosyl-L-threonine at 509, O-mannosyl-L-threonine at 576, O-mannosyl-L-threonine at 578, O-mannosyl-L-threonine at 580, O-phospho-L-serine at 838, O-phospho-L-serine at 851, O-phospho-L-serine at 853} [endoplasmic reticulum membrane] + 3 ADP [cytosol]
Enzyme or catalyst: (CK2) [cytosol], protein serine/threonine kinase activity (EC 2.7.11.-)
Where:
  (CK2) = any of CK2 (A1:B), CK2 (A2:B), CK2 (A1:A2:B)
  CK2 (A1:B) = complex of CSNK2A1 dimer, CSNK2B dimer
  CSNK2A1 dimer = complex of 2 CSNK2A1
  CSNK2B dimer = complex of 2 CSNK2B
  CK2 (A2:B) = complex of CSNK2A2 dimer, CSNK2B dimer
  CSNK2A2 dimer = complex of 2 CSNK2A2
  CK2 (A1:A2:B) = complex of CSNK2A1:CSNK2A2, CSNK2B dimer
  CSNK2A1:CSNK2A2 = complex of CSNK2A2, CSNK2A1
References, PMID: 11348595, 10837139, 24966173, 16945320, 10671552
Leads to: step 9

(9) CTNNB1, JUP bind CDH1
2 phospho-CDH1(23-882) {N4-(N-acetylamino)glucosyl-L-asparagine at 558, N4-(N-acetylamino)glucosyl-L-asparagine at 570, N4-(N-acetylamino)glucosyl-L-asparagine at 622, N4-(N-acetylamino)glucosyl-L-asparagine at 637, O-mannosyl-L-serine at 280, O-mannosyl-L-threonine at 285, O-mannosyl-L-threonine at 358, O-mannosyl-L-threonine at 470, O-mannosyl-L-threonine at 472, O-mannosyl-L-threonine at 509, O-mannosyl-L-threonine at 576, O-mannosyl-L-threonine at 578, O-mannosyl-L-threonine at 580, O-phospho-L-serine at 838, O-phospho-L-serine at 851, O-phospho-L-serine at 853} [endoplasmic reticulum membrane] + CTNNB1,JUP [cytosol] => Man,Man9GlucNAc2,p-3S-CDH1(23-882):CTNNB1,JUP [endoplasmic reticulum membrane]
Where:
  CTNNB1,JUP = any of CTNNB1, JUP
  Man,Man9GlucNAc2,p-3S-CDH1(23-882):CTNNB1,JUP = any of Man,Man9GlucNAc2,p-3S-CDH1(23-882):CTNNB1, Man,Man9GlucNAc2,p-3S-CDH1(23-882):JUP
  Man,Man9GlucNAc2,p-3S-CDH1(23-882):CTNNB1 = complex of CTNNB1, phospho-CDH1(23-882) {N4-(N-acetylamino)glucosyl-L-asparagine at 558, N4-(N-acetylamino)glucosyl-L-asparagine at 570, N4-(N-acetylamino)glucosyl-L-asparagine at 622, N4-(N-acetylamino)glucosyl-L-asparagine at 637, O-mannosyl-L-serine at 280, O-mannosyl-L-threonine at 285, O-mannosyl-L-threonine at 358, O-mannosyl-L-threonine at 470, O-mannosyl-L-threonine at 472, O-mannosyl-L-threonine at 509, O-mannosyl-L-threonine at 576, O-mannosyl-L-threonine at 578, O-mannosyl-L-threonine at 580, O-phospho-L-serine at 838, O-phospho-L-serine at 851, O-phospho-L-serine at 853}
  Man,Man9GlucNAc2,p-3S-CDH1(23-882):JUP = complex of JUP, phospho-CDH1(23-882) {N4-(N-acetylamino)glucosyl-L-asparagine at 558, N4-(N-acetylamino)glucosyl-L-asparagine at 570, N4-(N-acetylamino)glucosyl-L-asparagine at 622, N4-(N-acetylamino)glucosyl-L-asparagine at 637, O-mannosyl-L-serine at 280, O-mannosyl-L-threonine at 285, O-mannosyl-L-threonine at 358, O-mannosyl-L-threonine at 470, O-mannosyl-L-threonine at 472, O-mannosyl-L-threonine at 509, O-mannosyl-L-threonine at 576, O-mannosyl-L-threonine at 578, O-mannosyl-L-threonine at 580, O-phospho-L-serine at 838, O-phospho-L-serine at 851, O-phospho-L-serine at 853}
References, PMID: 10037790, 11689440, 2788574, 7982500, 9700170, 18937087, 12923199, 7526156, 7706414, 10671552
Leads to: step 10

(10) CDH1 translocates from ER to Golgi
Man,Man9GlucNAc2,p-3S-CDH1(23-882):CTNNB1,JUP [endoplasmic reticulum membrane] => Man,Man9GlucNAc2,p-3S-CDH1(23-882):CTNNB1,JUP [Golgi membrane]
Activators (+): ARHGAP32 [cytosol]
References, PMID: 10037790, 18451111, 11689440, 2788574, 7982500, 9700170, 18491227, 12531901, 7526156
Leads to: step 11

(11) CDH1 is proteolytically cleaved in Golgi
Man,Man9GlucNAc2,p-3S-CDH1(23-882):CTNNB1,JUP [Golgi membrane] + 2 H2O [Golgi lumen] => 2 CDH1(23-154) [Golgi lumen] + Man,Man9GlucNAc2,p-3S-CDH1:CTNNB1,JUP [Golgi membrane]
Enzyme or catalyst: FURIN, PCSK7,(PCSK6) [Golgi membrane], serine-type endopeptidase activity (EC 3.4.21.-)
Where:
  Man,Man9GlucNAc2,p-3S-CDH1:CTNNB1,JUP = any of Man,Man9GlucNAc2,p-3S-CDH1:CTNNB1, Man,Man9GlucNAc2,p-3S-CDH1:JUP
  Man,Man9GlucNAc2,p-3S-CDH1:CTNNB1 = complex of CTNNB1, phospho-CDH1(155-882) {N4-(N-acetylamino)glucosyl-L-asparagine at 558, N4-(N-acetylamino)glucosyl-L-asparagine at 570, N4-(N-acetylamino)glucosyl-L-asparagine at 622, N4-(N-acetylamino)glucosyl-L-asparagine at 637, O-mannosyl-L-serine at 280, O-mannosyl-L-threonine at 285, O-mannosyl-L-threonine at 358, O-mannosyl-L-threonine at 470, O-mannosyl-L-threonine at 472, O-mannosyl-L-threonine at 509, O-mannosyl-L-threonine at 576, O-mannosyl-L-threonine at 578, O-mannosyl-L-threonine at 580, O-phospho-L-serine at 838, O-phospho-L-serine at 851, O-phospho-L-serine at 853}
  Man,Man9GlucNAc2,p-3S-CDH1:JUP = complex of JUP, phospho-CDH1(155-882) {N4-(N-acetylamino)glucosyl-L-asparagine at 558, N4-(N-acetylamino)glucosyl-L-asparagine at 570, N4-(N-acetylamino)glucosyl-L-asparagine at 622, N4-(N-acetylamino)glucosyl-L-asparagine at 637, O-mannosyl-L-serine at 280, O-mannosyl-L-threonine at 285, O-mannosyl-L-threonine at 358, O-mannosyl-L-threonine at 470, O-mannosyl-L-threonine at 472, O-mannosyl-L-threonine at 509, O-mannosyl-L-threonine at 576, O-mannosyl-L-threonine at 578, O-mannosyl-L-threonine at 580, O-phospho-L-serine at 838, O-phospho-L-serine at 851, O-phospho-L-serine at 853}
  FURIN, PCSK7,(PCSK6) = any of FURIN, PCSK7, PCSK6
References, PMID: 22375065, 11689440, 2788574, 29466742, 7982500, 9700170, 2211831, 9827567, 26416966, 7526156
Leads to: step 12, step 13

(12) CDH1 binds to PIP5K1C
PIP5K1C [cytosol] + Man,Man9GlucNAc2,p-3S-CDH1:CTNNB1,JUP [Golgi membrane] => Man,Man9GlucNAc2,p-3S-CDH1:CTNNB1,JUP:PIP5K1C [Golgi membrane]
Where:
  Man,Man9GlucNAc2,p-3S-CDH1:CTNNB1,JUP:PIP5K1C = complex of PIP5K1C, Man,Man9GlucNAc2,p-3S-CDH1:CTNNB1,JUP
References, PMID: 17261850, 22375065, 12422220
Leads to: step 13

(13) CDH1 translocates to the plasma membrane
Man,Man9GlucNAc2,p-3S-CDH1:CTNNB1,JUP [Golgi membrane] => Man,Man9GlucNAc2,p-3S-CDH1:CTNNB1,JUP [plasma membrane]
Activators (+): Man,Man9GlucNAc2,p-3S-CDH1:CTNNB1,JUP:PIP5K1C [Golgi membrane]
References, PMID: 17261850, 24610942, 11689440, 22375065, 7982500, 9700170, 2788574, 22049025, 17620337, 32733646, 12923199, 7526156, 27255086
Leads on, in another pathway, to: MDM2 binds CDH1 (in Degradation of CDH1); CDH1:CTNNB1 complex binds CTNNA1 (in Regulation of CDH1 Function)

Participating genes (30): A0A3Q1M8C3, ARHGAP32, CANX, CDH1, CSNK2A1, CSNK2A2, CSNK2B, CTNNB1, DAD1, DDOST, FURIN, GANAB, JUP, MOGS, OSTC, PCSK6, PCSK7, PIP5K1C, POMT1, POMT2, PRKCSH, RPN1, RPN2, SEC11A, SEC11C, SPCS1, SPCS2, SPCS3, STT3A, TMEM258